RNA polymerase - Polynucleobacter arcticus
KEGG pathway pard03020
Organism: Polynucleobacter arcticus (Prokaryotes > Bacteria > Betaproteobacteria > Polynucleobacter)
Projected from a reference pathway through KEGG orthologs, so not all of it need apply to this organism.
Class: Genetic Information Processing > Transcription

## Genes
rpoB (DN92_00235): DNA-directed RNA polymerase subunit beta [K03043; EC 2.7.7.6]
rpoC (DN92_00240): DNA-directed RNA polymerase subunit beta' [K03046; EC 2.7.7.6]
DN92_00400: DNA-directed RNA polymerase subunit alpha [K03040; EC 2.7.7.6]
DN92_04450: DNA-directed RNA polymerase subunit omega [K03060; EC 2.7.7.6]
